Organism: Flavobacterium psychrolimnae. Proteins placed by automatic annotation (unreviewed entries).

Sub-pathway: 1,4-dihydroxy-2-naphthoate from chorismate
Step 2 of 7: 2-succinyl-5-enolpyruvyl-6-hydroxy-3-cyclohexene-1-carboxylic-acid synthase (EC 2.2.1.9). Genes: menD (DR980_02480, A0A366B566)
  isochorismate + 2-oxoglutarate + H(+) = 5-enolpyruvoyl-6-hydroxy-2-succinyl-cyclohex-3-ene-1-carboxylate + CO2 [RHEA:25593]
Step 6 of 7: 1,4-dihydroxy-2-naphthoyl-CoA synthase (EC 4.1.3.36). Genes: menB (DR980_02505, A0A366B2J4)
  2-succinylbenzoyl-CoA + H(+) = 1,4-dihydroxy-2-naphthoyl-CoA + H2O [RHEA:26562]

Pathway: 1,4-dihydroxy-2-naphthoate biosynthesis (quinol/quinone metabolism) in Flavobacterium psychrolimnae.
